# O-Antigen nucleotide sugar biosynthesis - Erwinia pyri
KEGG pathway epi00541
Organism: Erwinia pyri (Prokaryotes > Bacteria > Enterobacteria > Erwinia)
Genes are placed on KEGG's reference pathway by orthology. The organism may not use every step.
Class: Metabolism > Glycan biosynthesis and metabolism

## ADP-LDmanHep biosynthesis, sedoheptulose-7P => ADP-LDmanHep (module M00064, complete in this genome)
1. Sedoheptulose 7-phosphate <=> D-glycero-beta-D-manno-Heptose 7-phosphate (R05645, EC 5.3.1.28). Catalysed by D-sedoheptulose 7-phosphate isomerase: lpcA (Q3V30_16860).
2. D-glycero-beta-D-manno-Heptose 7-phosphate => D-glycero-beta-D-manno-Heptose 1,7-bisphosphate. ATP + D-glycero-beta-D-manno-Heptose 7-phosphate <=> ADP + D-glycero-beta-D-manno-Heptose 1,7-bisphosphate (R05646, EC 2.7.1.167). Catalysed by D-beta-D-heptose 7-phosphate kinase / D-beta-D-heptose 1-phosphate adenosyltransferase: hldE (Q3V30_03265).
3. D-glycero-beta-D-manno-Heptose 1,7-bisphosphate => D-glycero-beta-D-manno-Heptose 1-phosphate. D-glycero-beta-D-manno-Heptose 1,7-bisphosphate + H2O <=> D-glycero-beta-D-manno-Heptose 1-phosphate + Orthophosphate (R05647, EC 3.1.3.82). Catalysed by D-glycero-D-manno-heptose 1,7-bisphosphate phosphatase: gmhB (Q3V30_17130).
4. D-glycero-beta-D-manno-Heptose 1-phosphate => ADP-D-glycero-beta-D-manno-heptose. ATP + D-glycero-beta-D-manno-Heptose 1-phosphate <=> Diphosphate + ADP-D-glycero-beta-D-manno-heptose (R05644, EC 2.7.7.70). Catalysed by D-beta-D-heptose 7-phosphate kinase / D-beta-D-heptose 1-phosphate adenosyltransferase: hldE.
5. ADP-D-glycero-beta-D-manno-heptose <=> ADP-L-glycero-beta-D-manno-heptose (R05176, EC 5.1.3.20). Catalysed by ADP-L-glycero-D-manno-heptose 6-epimerase: rfaD (Q3V30_20895).

## CMP-KDO biosynthesis, ribulose-5P => CMP-KDO (module M00063, complete in this genome)
1. D-Ribulose 5-phosphate <=> D-Arabinose 5-phosphate. D-Arabinose 5-phosphate <=> D-Ribulose 5-phosphate (R01530, EC 5.3.1.13). Catalysed by arabinose-5-phosphate isomerase: kdsD (Q3V30_02550).
2. D-Arabinose 5-phosphate => 3-Deoxy-D-manno-octulosonate 8-phosphate. 3-Deoxy-D-manno-octulosonate 8-phosphate + Orthophosphate <=> Phosphoenolpyruvate + D-Arabinose 5-phosphate + H2O (R03254, EC 2.5.1.55). Catalysed by 2-dehydro-3-deoxyphosphooctonate aldolase (KDO 8-P synthase): kdsA (Q3V30_08860).
3. 3-Deoxy-D-manno-octulosonate 8-phosphate => 3-Deoxy-D-manno-octulosonate. 3-Deoxy-D-manno-octulosonate 8-phosphate + H2O <=> 3-Deoxy-D-manno-octulosonate + Orthophosphate (R03350, EC 3.1.3.45). Catalysed by 3-deoxy-D-manno-octulosonate 8-phosphate phosphatase (KDO 8-P phosphatase): kdsC (Q3V30_02545).
4. 3-Deoxy-D-manno-octulosonate => CMP-3-deoxy-D-manno-octulosonate. CTP + 3-Deoxy-D-manno-octulosonate <=> Diphosphate + CMP-3-deoxy-D-manno-octulosonate (R03351, EC 2.7.7.38). Catalysed by 3-deoxy-manno-octulosonate cytidylyltransferase (CMP-KDO synthetase): kdsB (Q3V30_14000).

## dTDP-D-Fuc4NAc biosynthesis, Glc-1P => dTDP-D-Fuc4NAc (module M01025, complete in this genome)
1. D-Glucose 1-phosphate => dTDP-glucose. dTTP + D-Glucose 1-phosphate <=> Diphosphate + dTDP-glucose (R02328, EC 2.7.7.24). Catalysed by glucose-1-phosphate thymidylyltransferase: rfbA (Q3V30_20315).
2. dTDP-glucose => dTDP-4-oxo-6-deoxy-D-glucose. dTDP-glucose <=> dTDP-4-oxo-6-deoxy-D-glucose + H2O (R06513, EC 4.2.1.46). Catalysed by dTDP-glucose 4,6-dehydratase: rfbB (Q3V30_20320).
3. dTDP-4-oxo-6-deoxy-D-glucose => dTDP-4-amino-4,6-dideoxy-D-galactose. dTDP-4-amino-4,6-dideoxy-D-galactose + 2-Oxoglutarate <=> dTDP-4-oxo-6-deoxy-D-glucose + L-Glutamate (R04438, EC 2.6.1.59). Catalysed by dTDP-4-amino-4,6-dideoxygalactose transaminase: rffA (Q3V30_20305).
4. dTDP-4-amino-4,6-dideoxy-D-galactose => dTDP-4-acetamido-4,6-dideoxy-alpha-D-galactose. Acetyl-CoA + dTDP-4-amino-4,6-dideoxy-D-galactose <=> CoA + dTDP-4-acetamido-4,6-dideoxy-alpha-D-galactose (R10142, EC 2.3.1.210). Catalysed by dTDP-4-amino-4,6-dideoxy-D-galactose acyltransferase: rffC (Q3V30_20310).

## UDP-ManNAcA biosynthesis, UDP-GlcNAc => UDP-ManNAcA (module M01014, complete in this genome)
1. UDP-N-acetyl-alpha-D-glucosamine <=> UDP-N-acetyl-D-mannosamine (R00420, EC 5.1.3.14). Catalysed by UDP-N-acetylglucosamine 2-epimerase (non-hydrolysing): wecB (Q3V30_20330).
2. UDP-N-acetyl-D-mannosamine => UDP-N-acetyl-D-mannosaminouronate. UDP-N-acetyl-D-mannosamine + 2 NAD+ + H2O <=> UDP-N-acetyl-D-mannosaminouronate + 2 NADH + 2 H+ (R03317, EC 1.1.1.336). Catalysed by UDP-N-acetyl-D-mannosaminuronic acid dehydrogenase: wecC (Q3V30_20325).

## CMP-8eLeg5Ac7Ac biosynthesis, UDP-GlcNAc => CMP-8eLeg5Ac7Ac (module M01008, partly present)
1. UDP-N-acetyl-alpha-D-glucosamine => UDP-2-acetamido-2,6-dideoxy-beta-L-arabino-hexos-4-ulose. UDP-N-acetyl-alpha-D-glucosamine <=> UDP-2-acetamido-2,6-dideoxy-beta-L-arabino-hexos-4-ulose + H2O (R09697, EC 4.2.1.115). Catalysed by UDP-N-acetylglucosamine 4,6-dehydratase: Q3V30_07400.
2. UDP-2-acetamido-2,6-dideoxy-beta-L-arabino-hexos-4-ulose => UDP-4-amino-4,6-dideoxy-N-acetyl-beta-L-idosamine. UDP-2-acetamido-2,6-dideoxy-beta-L-arabino-hexos-4-ulose + L-Glutamate <=> UDP-4-amino-4,6-dideoxy-N-acetyl-beta-L-idosamine + 2-Oxoglutarate (R12606, EC 2.6.1.-). Catalysed by UDP-4-amino-4,6-dideoxy-N-acetyl-beta-L-idosamine transaminase / UDP-N-acetylbacillosamine transaminase: Q3V30_07405.
3. UDP-4-amino-4,6-dideoxy-N-acetyl-beta-L-idosamine => UDP-2,4-diacetamido-2,4,6-trideoxy-beta-L-idose. UDP-4-amino-4,6-dideoxy-N-acetyl-beta-L-idosamine + Acetyl-CoA <=> UDP-2,4-diacetamido-2,4,6-trideoxy-beta-L-idose + CoA (R12561, EC 2.3.1.-). Catalysed by UDP-4-amino-4,6-dideoxy-N-acetyl-beta-L-idosamine acetyltransferase: Q3V30_07420.
4. UDP-2,4-diacetamido-2,4,6-trideoxy-beta-L-idose <=> UDP-2,4-diacetamido-2,4,6-trideoxy-beta-L-gulose (R12563, EC 5.1.3.-). Catalysed by UDP-2,4-diacetamido-2,4,6-trideoxy-beta-L-idose 2-epimerase: neuC (Q3V30_07410).
5. UDP-2,4-diacetamido-2,4,6-trideoxy-beta-L-gulose => 2,4-Diacetamido-2,4,6-trideoxy-beta-L-gulose. UDP-2,4-diacetamido-2,4,6-trideoxy-beta-L-gulose + H2O <=> 2,4-Diacetamido-2,4,6-trideoxy-beta-L-gulose + UDP (R12564, EC 3.6.1.-). Catalysed by UDP-2,4-diacetamido-2,4,6-trideoxy-beta-L-gulopyranose hydrolase / UDP-2-acetamido-4-(D-alanylamino)-2,4,6-trideoxy-alpha-D-mannopyranose hydrolase: Q3V30_07425.
6. 2,4-Diacetamido-2,4,6-trideoxy-beta-L-gulose => 5,7-Diacetamido-3,5,7,9-tetradeoxy-L-glycero-D-galacto-non-2-ulosonic acid. 2,4-Diacetamido-2,4,6-trideoxy-beta-L-gulose + Phosphoenolpyruvate + H2O <=> 5,7-Diacetamido-3,5,7,9-tetradeoxy-L-glycero-D-galacto-non-2-ulosonic acid + Orthophosphate (R12565, EC 2.5.1.-). Catalysed by 2,4-diacetamido-2,4,6-trideoxy-beta-L-gulose transferase: neuB (Q3V30_07415).
7. 5,7-Diacetamido-3,5,7,9-tetradeoxy-L-glycero-D-galacto-non-2-ulosonic acid => CMP-5,7-diacetamido-3,5,7,9-tetradeoxy-L-glycero-D-galacto-non-2-ulosonic acid. Reaction R12568. No gene is listed for this step.

## GDP-DDmanHep biosynthesis, sedoheptulose-7P => GDP-DDmanHep (module M01028, partly present)
1. Sedoheptulose 7-phosphate <=> D-glycero-alpha-D-manno-Heptose 7-phosphate (R09769, EC 5.3.1.28). Catalysed by D-sedoheptulose 7-phosphate isomerase: lpcA.
2. D-glycero-alpha-D-manno-Heptose 7-phosphate => D-glycero-alpha-D-manno-Heptose 1,7-bisphosphate. Reaction R09770. No gene is listed for this step.
3. D-glycero-alpha-D-manno-Heptose 1,7-bisphosphate => D-glycero-alpha-D-manno-Heptose 1-phosphate. D-glycero-alpha-D-manno-Heptose 1,7-bisphosphate + H2O <=> D-glycero-alpha-D-manno-Heptose 1-phosphate + Orthophosphate (R09771, EC 3.1.3.83). Catalysed by D-glycero-D-manno-heptose 1,7-bisphosphate phosphatase: gmhB.
4. D-glycero-alpha-D-manno-Heptose 1-phosphate => GDP-D-glycero-alpha-D-manno-heptose. Reaction R09772. No gene is listed for this step.

## Further reactions
* UDP-N-acetyl-alpha-D-glucosamine => UDP-2-acetamido-4-dehydro-2,6-dideoxyglucose. UDP-N-acetyl-alpha-D-glucosamine <=> UDP-2-acetamido-4-dehydro-2,6-dideoxyglucose + H2O (R10266, EC 4.2.1.135). Catalysed by UDP-N-acetylglucosamine 4,6-dehydratase: Q3V30_07400.
* UDP-2-acetamido-4-dehydro-2,6-dideoxyglucose => UDP-2-acetamido-4-amino-2,4,6-trideoxy-alpha-D-glucose. UDP-2-acetamido-4-amino-2,4,6-trideoxy-alpha-D-glucose + 2-Oxoglutarate <=> UDP-2-acetamido-4-dehydro-2,6-dideoxyglucose + L-Glutamate (R04529, EC 2.6.1.34). Catalysed by UDP-4-amino-4,6-dideoxy-N-acetyl-beta-L-idosamine transaminase / UDP-N-acetylbacillosamine transaminase: Q3V30_07405.
* UDP-2-acetamido-4-(D-alanylamino)-2,4,6-trideoxy-alpha-D-mannopyranose => 2-Acetamido-4-(D-alanylamino)-2,4,6-trideoxy-D-mannopyranose. UDP-2-acetamido-4-(D-alanylamino)-2,4,6-trideoxy-alpha-D-mannopyranose + H2O <=> 2-Acetamido-4-(D-alanylamino)-2,4,6-trideoxy-D-mannopyranose + UDP (R12559, EC 3.6.1.-). Catalysed by UDP-2,4-diacetamido-2,4,6-trideoxy-beta-L-gulopyranose hydrolase / UDP-2-acetamido-4-(D-alanylamino)-2,4,6-trideoxy-alpha-D-mannopyranose hydrolase: Q3V30_07425.
* UDP-glucose => UDP-glucuronate. UDP-glucose + H2O + 2 NAD+ <=> UDP-glucuronate + 2 NADH + 2 H+ (R00286, EC 1.1.1.22). Catalysed by UDPglucose 6-dehydrogenase: Q3V30_11240.
* D-Glucose 1-phosphate <=> UDP-glucose. UTP + D-Glucose 1-phosphate <=> Diphosphate + UDP-glucose (R00289, EC 2.7.7.9). Catalysed by UTP--glucose-1-phosphate uridylyltransferase: galF (Q3V30_07390), galU (Q3V30_11245).
* N-Acetyl-alpha-D-glucosamine 1-phosphate => UDP-N-acetyl-alpha-D-glucosamine. UTP + N-Acetyl-alpha-D-glucosamine 1-phosphate <=> Diphosphate + UDP-N-acetyl-alpha-D-glucosamine (R00416, EC 2.7.7.23). Catalysed by bifunctional UDP-N-acetylglucosamine pyrophosphorylase / glucosamine-1-phosphate N-acetyltransferase: glmU (Q3V30_21345).

## Modules complete in this genome
* CMP-KDO biosynthesis, ribulose-5P => CMP-KDO (M00063)
* ADP-LDmanHep biosynthesis, sedoheptulose-7P => ADP-LDmanHep (M00064)
* UDP-ManNAcA biosynthesis, UDP-GlcNAc => UDP-ManNAcA (M01014)
* dTDP-D-Fuc4NAc biosynthesis, Glc-1P => dTDP-D-Fuc4NAc (M01025)
